Organism: Sphaeroforma arctica JP610. Proteins placed by automatic annotation (unreviewed entries).

Other members. Genes: SARC_02324 (A0A0L0G8Y1)

Pathway: dimethylallyl diphosphate biosynthesis (isoprenoid biosynthesis) in Sphaeroforma arctica JP610.
